Protein biosynthesis > organelle machinery > mitochondrial ribosome > large ribosomal subunit proteome > component mtRPL2-C-terminal
Triticum turgidum, MapMan bin assignment (PLAZA 5.0)

Identifier: 17.7.1.1.3
Parent bin: Protein biosynthesis > organelle machinery > mitochondrial ribosome > large ribosomal subunit proteome

Genes assigned to this bin (4):
TRITD1Bv1G006990, TRITD1Bv1G203790, TRITD1Bv1G208780, TRITD7Av1G262020
